Organism: Monascus purpureus. Proteins placed by automatic annotation (unreviewed entries).

Other members. Genes: GPI8 (MPDQ_003525, A0A507QIT7), MCD4 (MPDQ_001578, A0A507QMB8), GPI18 (MPDQ_002424, A0A507QMH7), GWT1 (MPDQ_001404, A0A507QQ22), PBN1 (MPDQ_000696, A0A507QTD2), GPI14 (MPDQ_000420, A0A507QTU4), GPI3 (MPDQ_007450, A0A507QUA3), GPI13 (MPDQ_006223, A0A507QUX1), MPDQ_007148 (A0A507QWP1), LAS21 (MPDQ_006429, A0A507QYG2), GPI11 (MPDQ_005457, A0A507QYQ7), MPDQ_005939 (A0A507QZI4), MPDQ_005251 (A0A507R0A4), MPDQ_005370 (A0A507R125), GPI12 (MPDQ_003297, A0A507R3G3), GPI17 (MPDQ_000524, A0A507R4F9)

Pathway: glycosylphosphatidylinositol-anchor biosynthesis (glycolipid biosynthesis) in Monascus purpureus.
